Methylglyoxal degradation in Aspergillus chevalieri

Class: Secondary metabolite metabolism. Proteins placed by automatic annotation (unreviewed entries).

Sub-pathway: (R)-lactate from methylglyoxal
Step 1 of 2: lactoylglutathione lyase (EC 4.4.1.5). Genes: GLO1 (ACHE_80580S, A0A7R7VXS6)
  (R)-S-lactoylglutathione = methylglyoxal + glutathione [RHEA:19069]
Step 2 of 2: hydroxyacylglutathione hydrolase (EC 3.1.2.6). Genes: GLO2 (ACHE_41310S, A0A7R7ZPJ5)
  an S-(2-hydroxyacyl)glutathione + H2O = a 2-hydroxy carboxylate + glutathione + H(+) [RHEA:21864]
